A KEGG organism pathway
Organism: Mycobacterium shottsii (Prokaryotes > Bacteria > Actinomycetota > Mycobacterium)
Projected from a reference pathway through KEGG orthologs, so not all of it need apply to this organism.

Reaction sequence 1
1) Acetyl-CoA <=> Acetyl phosphate. Acetyl-CoA + Orthophosphate <=> CoA + Acetyl phosphate (R00230, EC 2.3.1.8). Catalysed by phosphate acetyltransferase: pta (MSHO_24450).
2) Acetyl phosphate <=> Acetate. ATP + Acetate <=> ADP + Acetyl phosphate (R00315, EC 2.7.2.1). Catalysed by acetate kinase: ackA (MSHO_24460).

Further reactions
- L-Cysteate => Taurine. L-Cysteate <=> Taurine + CO2 (R01682, EC 4.1.1.15). Catalysed by glutamate decarboxylase: gadB (MSHO_29460).
- L-Glutamate => 2-Oxoglutarate. L-Glutamate + NAD+ + H2O <=> 2-Oxoglutarate + Ammonia + NADH + H+ (R00243, EC 1.4.1.2). Catalysed by glutamate dehydrogenase: gdh (MSHO_30940).
- Taurine => 5-L-Glutamyl-taurine. (5-L-Glutamyl)-peptide + Taurine <=> Peptide + 5-L-Glutamyl-taurine (R01687, EC 2.3.2.2). Catalysed by gamma-glutamyltranspeptidase / glutathione hydrolase: ggtA (MSHO_03690), ggtB (MSHO_32300).
- L-Alanine <=> Pyruvate. L-Alanine + NAD+ + H2O <=> Pyruvate + Ammonia + NADH + H+ (R00396, EC 1.4.1.1). Catalysed by alanine dehydrogenase: ald (MSHO_52670).
- 3-Sulfino-L-alanine => Hypotaurine. 3-Sulfino-L-alanine <=> Hypotaurine + CO2 (R02466, EC 4.1.1.15). Catalysed by glutamate decarboxylase: gadB.

Compounds on the reference map, across all species
Pyruvate; Acetyl-CoA; L-Glutamate; 2-Oxoglutarate; Acetate; L-Alanine; Acetaldehyde; Sulfite; L-Cysteine; Acetyl phosphate; Taurine; L-Cysteate; Hypotaurine; Sulfoacetaldehyde; 3-Sulfino-L-alanine; Cysteamine; Taurocyamine; N-Phosphotaurocyamine; Taurocholate; 2-Hydroxyethanesulfonate; 5-L-Glutamyl-taurine; Aminoacetaldehyde; Sulfoacetate; Sulfoacetyl-CoA

Name of this pathway: Taurine and hypotaurine metabolism - Mycobacterium shottsii
KEGG pathway msho00430
Class: Metabolism > Metabolism of other amino acids

Modules complete in this genome
- Phosphate acetyltransferase-acetate kinase pathway, acetyl-CoA => acetate (M00579)

Related pathways
- Cysteine and methionine metabolism; Cyanoamino acid metabolism; Glutathione metabolism; Pyruvate metabolism; Sulfur metabolism
